Organism: Dioscorea dumetorum
Source: MapMan bin assignment (PLAZA 5.0)

Genes assigned to this bin (3):
- DDU020G0016
- DDU023G0015
- DDU049G0318

MapMan bin: Multi-process regulation > G-protein-dependent signalling > G-protein coupled receptor (GPCR)
Identifier: 27.9.1
Parent bin: Multi-process regulation > G-protein-dependent signalling
